Organism: Salvia bowleyana
Source: MapMan bin assignment (PLAZA 5.0)

Component Clp1 (1):
SalBow1G4721

Component Pcf11 (2):
SalBow2G0221 SalBow5G3297

MapMan bin: RNA processing > RNA 3'-end processing > mRNA polyadenylation > Cleavage Factor II (CF-IIm) complex
Identifier: 16.3.1.5
Parent bin: RNA processing > RNA 3'-end processing > mRNA polyadenylation
Child terms with annotated genes: RNA processing > RNA 3'-end processing > mRNA polyadenylation > Cleavage Factor II (CF-IIm) complex > component Clp1 (1); RNA processing > RNA 3'-end processing > mRNA polyadenylation > Cleavage Factor II (CF-IIm) complex > component Pcf11 (2)
